EMBL GEMs Polymorphum gilvum SL003B 26A1: Valine, leucine, and isoleucine metabolism
Organism: Polymorphum gilvum SL003B 26A1
16 reactions and 21 genes.
The model file names no subsystems; reactions are grouped by the subsystem or pathway that their identifiers have in BiGG, VMH, KEGG or MetaCyc, so a group may be only a fragment of its pathway.

1. Acetolactate synthase (ACLS), EC 2.2.1.6
   H+ + 2 Pyruvate -> (S)-2-Acetolactate + CO2  (cytosol)
   Genes: WP_013651301.1 or (WP_013652149.1 and WP_013652150.1)

2. Ketol-acid reductoisomerase (2,3-dihydroxy-3-methylbutanoate) (KARA1), EC 1.1.1.86
   (R)-2,3-Dihydroxy-3-methylbutanoate + Nicotinamide adenine dinucleotide phosphate <-> (S)-2-Acetolactate + H+ + Nicotinamide adenine dinucleotide phosphate - reduced  (cytosol)
   Genes: WP_013652142.1

3. Dihydroxy-acid dehydratase (2,3-dihydroxy-3-methylbutanoate) (DHAD1), EC 4.2.1.9
   (R)-2,3-Dihydroxy-3-methylbutanoate -> 3-Methyl-2-oxobutanoate + H2O  (cytosol)
   Genes: WP_013651003.1 or WP_013651517.1 or WP_013653405.1 or WP_013653900.1

4. 2-isopropylmalate synthase (IPPS), EC 2.3.3.13
   3-Methyl-2-oxobutanoate + Acetyl-CoA + H2O -> 3-Carboxy-3-hydroxy-4-methylpentanoate + Coenzyme A + H+  (cytosol)
   Genes: WP_013652134.1 or WP_013653473.1

5. 2-isopropylmalate hydratase (IPPMIb), EC 4.2.1.33
   2-Isopropylmaleate + H2O <-> 3-Carboxy-3-hydroxy-4-methylpentanoate  (cytosol)
   Genes: WP_013650853.1 or WP_013654562.1 or (WP_013650853.1 and WP_013650916.1) or (WP_013654562.1 and WP_013654563.1)

6. Valine transaminase (VALTA), EC 2.6.1.6
   2-Oxoglutarate + L-Valine <-> 3-Methyl-2-oxobutanoate + L-Glutamate  (cytosol)
   Genes: WP_013651951.1 or WP_013653502.1 or WP_013653714.1

7. Isoleucine transaminase (ILETA), EC 2.6.1.42
   2-Oxoglutarate + L-Isoleucine <-> (S)-3-Methyl-2-oxopentanoate + L-Glutamate  (cytosol)
   Genes: WP_013651951.1 or WP_013653502.1 or WP_013653714.1

8. Leucine transaminase (LEUTA), EC 2.6.1.67
   2-Oxoglutarate + L-Leucine <-> 4-Methyl-2-oxopentanoate + L-Glutamate  (cytosol)
   Genes: WP_013653502.1 or WP_013653714.1

9. Leucine transaminase (irreversible) (LEUTAi), EC 2.6.1.67
   4-Methyl-2-oxopentanoate + L-Glutamate -> 2-Oxoglutarate + L-Leucine  (cytosol)
   Genes: WP_013651951.1 or WP_013653714.1

10. 3-isopropylmalate dehydrogenase (IPMD), EC 1.1.1.85
   3-Carboxy-2-hydroxy-4-methylpentanoate + Nicotinamide adenine dinucleotide -> 3-Carboxy-4-methyl-2-oxopentanoate + H+ + Nicotinamide adenine dinucleotide - reduced  (cytosol)
   Genes: WP_013651124.1

11. 2-Oxo-4-methyl-3-carboxypentanoate decarboxylation (OMCDC), EC 1.1.1.85
   3-Carboxy-4-methyl-2-oxopentanoate + H+ -> 4-Methyl-2-oxopentanoate + CO2  (cytosol)
   Genes: none (spontaneous)

12. 3-isopropylmalate dehydratase (IPPMIa), EC 4.2.1.33
   3-Carboxy-2-hydroxy-4-methylpentanoate <-> 2-Isopropylmaleate + H2O  (cytosol)
   Genes: WP_013650853.1 or WP_013654562.1 or (WP_013650853.1 and WP_013650916.1) or (WP_013654562.1 and WP_013654563.1)

13. L-threonine deaminase (THRD_L), EC 4.3.1.19
   L-Threonine -> 2-Oxobutanoate + Ammonium  (cytosol)
   Genes: WP_013652232.1 or WP_013652651.1 or WP_013654244.1

14. 2-aceto-2-hydroxybutanoate synthase (ACHBS), EC 2.2.1.6
   2-Oxobutanoate + H+ + Pyruvate -> (S)-2-Aceto-2-hydroxybutanoate + CO2  (cytosol)
   Genes: WP_013652149.1 and WP_013652150.1

15. Ketol-acid reductoisomerase (2-Acetolactate) (KARA2), EC 1.1.1.86
   (S)-2-Aceto-2-hydroxybutanoate + H+ + Nicotinamide adenine dinucleotide phosphate - reduced <-> (R)-2,3-Dihydroxy-3-methylpentanoate + Nicotinamide adenine dinucleotide phosphate  (cytosol)
   Genes: WP_013652142.1

16. Dihydroxy-acid dehydratase (2,3-dihydroxy-3-methylpentanoate) (DHAD2), EC 4.2.1.9
   (R)-2,3-Dihydroxy-3-methylpentanoate -> (S)-3-Methyl-2-oxopentanoate + H2O  (cytosol)
   Genes: WP_013651003.1 or WP_013651517.1 or WP_013653405.1 or WP_013653900.1

Genes: WP_013652149.1, WP_013652150.1, WP_013651301.1, WP_013651003.1, WP_013651517.1, WP_013653405.1, WP_013653900.1, WP_013651951.1, WP_013653502.1, WP_013653714.1, WP_013651124.1, WP_013650853.1, WP_013654562.1, WP_013650916.1, WP_013654563.1, WP_013652134.1, WP_013653473.1, WP_013652142.1, WP_013652232.1, WP_013652651.1, WP_013654244.1